# Lysine degradation - Micromys minutus (European harvest mouse)
KEGG pathway mmiu00310
Organism: Micromys minutus (European harvest mouse)
The steps and any description are KEGG's general ones. This genome's genes are matched to them by orthology.
Only part of this genome's gene assignments is listed here.
Class: Metabolism > Amino acid metabolism

Reactions
  Crotonoyl-CoA => (S)-3-Hydroxybutanoyl-CoA. (S)-3-Hydroxybutanoyl-CoA <=> Crotonoyl-CoA + H2O (R03026, EC 4.2.1.17). Catalysed by enoyl-CoA hydratase / long-chain 3-hydroxyacyl-CoA dehydrogenase: HADHA (308435053).
  Enzyme N6-(dihydrolipoyl)lysine => Enzyme N6-(lipoyl)lysine. Enzyme N6-(dihydrolipoyl)lysine + NAD+ <=> Enzyme N6-(lipoyl)lysine + NADH + H+ (R07618, EC 1.8.1.4). Catalysed by dihydrolipoyl dehydrogenase: DLD (308419503).
  L-Pipecolate => (S)-2,3,4,5-Tetrahydropyridine-2-carboxylate. L-Pipecolate + Oxygen <=> (S)-2,3,4,5-Tetrahydropyridine-2-carboxylate + Hydrogen peroxide (R02204, EC 1.5.3.7). Catalysed by sarcosine oxidase / L-pipecolate oxidase: PIPOX (308425552).
  Protein lysine => Procollagen 5-hydroxy-L-lysine. Protein lysine + 2-Oxoglutarate + Oxygen <=> Procollagen 5-hydroxy-L-lysine + Succinate + CO2 (R03376, EC 1.14.11.4). Catalysed by procollagen-lysine,2-oxoglutarate 5-dioxygenase 2: PLOD2 (308433972); lysyl hydroxylase/galactosyltransferase/glucosyltransferase: PLOD3 (308438963).
  Procollagen 5-hydroxy-L-lysine => 5-(D-Galactosyloxy)-L-lysine-procollagen. UDP-alpha-D-galactose + Procollagen 5-hydroxy-L-lysine <=> UDP + 5-(D-Galactosyloxy)-L-lysine-procollagen (R03380, EC 2.4.1.50). Catalysed by lysyl hydroxylase/galactosyltransferase/glucosyltransferase: PLOD3.
  Protein lysine => Protein N6-methyl-L-lysine. Protein lysine + S-Adenosyl-L-methionine <=> Protein N6-methyl-L-lysine + S-Adenosyl-L-homocysteine (R03875, EC 2.1.1.354, 2.1.1.355, 2.1.1.357, 2.1.1.367). Catalysed by [histone H3]-lysine4 N-trimethyltransferase MLL1: KMT2A (308431002); [histone H3]-lysine4 N-trimethyltransferase MLL5: KMT2E (308435659); [histone H3]-lysine9 N-trimethyltransferase PRDM2: PRDM2 (308424472); [histone H3]-lysine4 N-trimethyltransferase MLL4: KMT2B (308413787); [histone H3]-lysine36 N-dimethyltransferase NSD1: NSD1 (308419632); [histone H3]-lysine9 N-methyltransferase: PRDM16 (308424160).
  Protein N6-methyl-L-lysine => Protein N6,N6-dimethyl-L-lysine. S-Adenosyl-L-methionine + Protein N6-methyl-L-lysine <=> S-Adenosyl-L-homocysteine + Protein N6,N6-dimethyl-L-lysine (R04866, EC 2.1.1.354, 2.1.1.355, 2.1.1.357). Catalysed by [histone H3]-lysine4 N-trimethyltransferase MLL1: KMT2A; [histone H3]-lysine4 N-trimethyltransferase MLL5: KMT2E; [histone H3]-lysine9 N-trimethyltransferase PRDM2: PRDM2; [histone H3]-lysine4 N-trimethyltransferase MLL4: KMT2B; [histone H3]-lysine36 N-dimethyltransferase NSD1: NSD1.
  Protein N6,N6-dimethyl-L-lysine => Protein N6,N6,N6-trimethyl-L-lysine. S-Adenosyl-L-methionine + Protein N6,N6-dimethyl-L-lysine <=> S-Adenosyl-L-homocysteine + Protein N6,N6,N6-trimethyl-L-lysine (R04867, EC 2.1.1.354, 2.1.1.355). Catalysed by [histone H3]-lysine4 N-trimethyltransferase MLL1: KMT2A; [histone H3]-lysine4 N-trimethyltransferase MLL5: KMT2E; [histone H3]-lysine9 N-trimethyltransferase PRDM2: PRDM2; [histone H3]-lysine4 N-trimethyltransferase MLL4: KMT2B; [histone H3]-lysine36 N-dimethyltransferase NSD1: NSD1.
  N6,N6,N6-Trimethyl-L-lysine => (3S)-3-Hydroxy-N6,N6,N6-trimethyl-L-lysine. N6,N6,N6-Trimethyl-L-lysine + 2-Oxoglutarate + Oxygen <=> (3S)-3-Hydroxy-N6,N6,N6-trimethyl-L-lysine + Succinate + CO2 (R03451, EC 1.14.11.8). Catalysed by trimethyllysine dioxygenase: TMLHE (308414318).
  4-Trimethylammoniobutanal => 4-Trimethylammoniobutanoate. 4-Trimethylammoniobutanal + NAD+ + H2O <=> 4-Trimethylammoniobutanoate + NADH + H+ (R03283, EC 1.2.1.3, 1.2.1.47). Catalysed by aldehyde dehydrogenase family 9 member A1: ALDH9A1 (308425555).
